EMBL GEMs Rickettsia asembonensis NMRCii: Inorganic Ion Transport and Metabolism
Organism: Rickettsia asembonensis NMRCii
26 reactions and 8 genes.
The model file names no subsystems; reactions are grouped by the subsystem or pathway that their identifiers have in BiGG, VMH, KEGG or MetaCyc, so a group may be only a fragment of its pathway.

reaction | equation | compartment | EC | gene rule | PMID
Fe-enterobactin transport via ABC system (periplasm) | ATP [cytosol] + H2O [cytosol] + Fe-enterobactin [periplasm] => ADP [cytosol] + Fe-enterobactin [cytosol] + H+ [cytosol] + Phosphate [cytosol] | several | 3.6.3.34 | - | -
Fe-enterobactin reduction (Fe(III)-unloading) | FADH2 + 2 Fe-enterobactin => 2 Enterochelin + FAD + 2 Fe2+ + 2 H+ | cytosol | - | - | -
Iron (Fe+2) transport out via proton antiport (periplasm) | Fe2+ [cytosol] + H+ [periplasm] => H+ [cytosol] + Fe2+ [periplasm] | several | - | WP_041079511.1 | -
Iron (II) transport via ABC system (periplasm) | ATP [cytosol] + H2O [cytosol] + Fe2+ [periplasm] => ADP [cytosol] + Fe2+ [cytosol] + H+ [cytosol] + Phosphate [cytosol] | several | - | WP_041079546.1 | -
Enterochelin transport (secretion periplasm) | Enterochelin [periplasm] + H+ [periplasm] => H+ [cytosol] + Enterochelin [extracellular space] | several | - | WP_041078828.1 | -
Potassium transport out via proton antiport (periplasm) | Potassium [cytosol] + H+ [periplasm] => H+ [cytosol] + Potassium [periplasm] | several | - | WP_041079082.1 | -
Magnesium (Mg+2) ABC transporter (ubtake, periplasm) | ATP [cytosol] + H2O [cytosol] + Magnesium [periplasm] => ADP [cytosol] + H+ [cytosol] + Magnesium [cytosol] + Phosphate [cytosol] | several | 3.6.3.2 | WP_041078208.1 | -
Nitrious oxide transport (diffusion) | Nitrous oxide [periplasm] <=> Nitrous oxide [cytosol] | several | - | none (spontaneous) | -
Ammonia reversible transport (periplasm) | Ammonium [periplasm] <=> Ammonium [cytosol] | several | - | none (spontaneous) | -
Nitrite transport in via proton symport, reversible (periplasm) | H+ [periplasm] + Nitrite [periplasm] <=> H+ [cytosol] + Nitrite [cytosol] | several | - | - | -
O2 transport via diffusion (periplasm) | O2 [periplasm] <=> O2 [cytosol] | several | - | none (spontaneous) | -
Phosphate reversible transport via symport (periplasm) | H+ [periplasm] + Phosphate [periplasm] <=> H+ [cytosol] + Phosphate [cytosol] | several | - | - | -
Salmochelin S4 Fe III transport via ABC system periplasm | ATP [cytosol] + H2O [cytosol] + Salmochelin-S4-Fe-III [periplasm] => ADP [cytosol] + H+ [cytosol] + Phosphate [cytosol] + Salmochelin-S4-Fe-III [cytosol] | several | - | - | -
Salmochelin S4 Fe III reduction Fe III unloading | FADH2 + 2 Salmochelin-S4-Fe-III => FAD + 2 Fe2+ + 2 H+ + 2 Salmochelin-S4 | cytosol | - | - | -
Salmochelin S4 transport secretion periplasm | H+ [periplasm] + Salmochelin-S4 [periplasm] => H+ [cytosol] + Salmochelin-S4 [extracellular space] | several | - | - | -
Sulfate transport in via proton symport (periplasm to cytoplasm) | H+ [periplasm] + Sulfate [periplasm] => H+ [cytosol] + Sulfate [cytosol] | several | - | - | -
Cadmium (Cd+2) transport out via proton antiport (periplasm) | Cadmium [cytosol] + H+ [periplasm] => H+ [cytosol] + Cadmium [periplasm] | several | - | WP_041079511.1 | -
Cadmium (+2) transport in via permease (no H+) | Cadmium [periplasm] => Cadmium [cytosol] | several | - | - | -
Cobalt (Co+2) transport out via proton antiport (periplasm) | Co2+ [cytosol] + H+ [periplasm] => H+ [cytosol] + Co2+ [periplasm] | several | - | WP_041079511.1 | -
Cobalt transport in via permease (no H+) | Co2+ [periplasm] => Co2+ [cytosol] | several | - | - | -
Manganese (Mn+2) transport out via proton antiport (periplasm) | Mn2+ [cytosol] + H+ [periplasm] => H+ [cytosol] + Mn2+ [periplasm] | several | - | WP_041079511.1 | -
Manganese transport in via permease (no H+) | Mn2+ [periplasm] => Mn2+ [cytosol] | several | - | - | -
Nickle (Ni+2) transport out via proton antiport (periplasm) | Nickel [cytosol] + H+ [periplasm] => H+ [cytosol] + Nickel [periplasm] | several | - | WP_041079511.1 | -
Nickel (+2) transport in via permease (no H+) | Nickel [periplasm] => Nickel [cytosol] | several | - | - | -
Zinc (Zn+2) transport out via proton antiport (periplasm) | Zinc [cytosol] + H+ [periplasm] => H+ [cytosol] + Zinc [periplasm] | several | - | WP_041079511.1 | -
Zinc (Zn+2) transport via ABC system (periplasm) | ATP [cytosol] + H2O [cytosol] + Zinc [periplasm] => ADP [cytosol] + H+ [cytosol] + Phosphate [cytosol] + Zinc [cytosol] | several | 3.6.3.5 | WP_041078480.1 and WP_041079065.1 and WP_041079120.1 | -

Genes: WP_041079511.1, WP_041079546.1, WP_041078828.1, WP_041079082.1, WP_041078208.1, WP_041078480.1, WP_041079065.1, WP_041079120.1